One subsystem of KBase model GCF_001652565.1, a genome-scale metabolic model of Shinella sp. HZN7: 16 reactions and 40 genes.
The model file names no subsystems; reactions are grouped by the subsystem or pathway that their identifiers have in BiGG, VMH, KEGG or MetaCyc, so a group may be only a fragment of its pathway.

reaction | equation | compartment | EC | gene rule | PMID
5-Amino-2-oxopentanoate:2-oxoglutarate aminotransferase | 2-Oxoglutarate + L-histidinol-phosphate ⇌ L-Glutamate + imidazole acetol-phosphate | cytosol | 2.6.1.9 | shn_RS31750 and shn_RS19320 and shn_RS05745 | -
N-Formyl-L-glutamate amidohydrolase | H2O + N-Formyl-L-glutamate ⇌ L-Glutamate + Formate | cytosol | 3.5.1.68 | shn_RS15410 and shn_RS06940 | -
1-(5-phospho-D-ribosyl)-ATP:diphosphate phospho-alpha-D-ribosyl-transferase | ATP + PRPP → PPi + H+ + Phosphoribosyl-ATP | cytosol | 2.4.2.17 | shn_RS03595 or shn_RS03590 | -
Phosphoribosyl-ATP pyrophosphohydrolase | H2O + Phosphoribosyl-ATP → PPi + 2 H+ + Phosphoribosyl-AMP | cytosol | 3.6.1.31 | shn_RS08380 and shn_RS20185 | -
1-(5-phospho-D-ribosyl)-AMP 1,6-hydrolase | H2O + Phosphoribosyl-AMP ⇌ phosphoribosylformiminoaicar-phosphate | cytosol | 3.5.4.19 | shn_RS08380 and shn_RS20185 | -
N-(5'-Phospho-D-ribosylformimino)-5-amino-1- (5''-phospho-D-ribosyl)-4-imidazolecarboxamide ketol-isomerase | H+ + phosphoribosylformiminoaicar-phosphate → phosphoribulosylformimino-AICAR-phosphate | cytosol | 5.3.1.16 | - | -
Imidazole-glycerol-3-phosphate synthase | L-Glutamine + phosphoribulosylformimino-AICAR-phosphate → L-Glutamate + 2 H+ + D-erythro-imidazol-glycerol-phosphate + AICAR | cytosol | 2.4.2.-, 4.1.3.-, 4.3.2.10 | shn_RS20190 and shn_RS20200 | -
D-erythro-1-(Imidazol-4-yl)glycerol 3-phosphate hydro-lyase | D-erythro-imidazol-glycerol-phosphate → H2O + imidazole acetol-phosphate | cytosol | 4.2.1.19 | shn_RS20210 | -
L-Histidinol-phosphate phosphohydrolase | H2O + L-histidinol-phosphate → Phosphate + L-Histidinol | cytosol | 3.1.3.15 | shn_RS32325 and shn_RS15405 and shn_RS29455 and shn_RS27550 and shn_RS29785 and shn_RS16820 | -
L-Histidinol:NAD+ oxidoreductase | NAD + L-Histidinol ⇌ NADH + H+ + L-Histidinal | cytosol | 1.1.1.23 | shn_RS28045 and shn_RS01030 | -
L-Histidinal:NAD+ oxidoreductase | H2O + NAD + L-Histidinal → NADH + 2 H+ + L-Histidine | cytosol | 1.1.1.23 | shn_RS28045 and shn_RS01030 | -
L-histidine ammonia-lyase (urocanate-forming) | L-Histidine → NH3 + Urocanate | cytosol | 4.3.1.3 | shn_RS06945 | -
4,5-Dihydro-4-oxo-5-imidazolepropanoate hydro-lyase | H+ + 4-Imidazolone-5-propanoate ⇌ H2O + Urocanate | cytosol | 4.2.1.49 | shn_RS12055 and shn_RS06935 | -
4-imidazolone-5-propanoate amidohydrolase | H2O + H+ + 4-Imidazolone-5-propanoate → N-Formimino-L-glutamate | cytosol | 3.5.2.7 | shn_RS06950 | -
N-Formimino-L-glutamate iminohydrolase | H2O + N-Formimino-L-glutamate ⇌ NH3 + N-Formyl-L-glutamate | cytosol | 3.5.3.13 | shn_RS06955 | -
Imidazole acetaldehyde:NAD+ oxidoreductase | H2O + NAD + Imidazole acetaldehyde → NADH + 2 H+ + 4-Imidazoleacetate | cytosol | 1.2.1.3 | shn_RS25765 and shn_RS25370 and shn_RS30300 and shn_RS28125 and shn_RS25440 and shn_RS23350 and shn_RS14765 and shn_RS18505 and shn_RS10740 and shn_RS15990 and shn_RS17490 and shn_RS17265 and shn_RS16760 and shn_RS12900 and shn_RS11945 | -

Subsystem: Histidine metabolism